Organism: Jeotgalibacillus malaysiensis. Proteins placed by automatic annotation (unreviewed entries).

Member: galactokinase (EC 2.7.1.6). Genes: galK (JMA_30270, A0A0B5AWH5)
  alpha-D-galactose + ATP = alpha-D-galactose 1-phosphate + ADP + H(+) [RHEA:13553]
Member: UDP-glucose--hexose-1-phosphate uridylyltransferase (EC 2.7.7.12). Genes: galT (JMA_30230, A0A0B5AQ54)
  alpha-D-galactose 1-phosphate + UDP-alpha-D-glucose = alpha-D-glucose 1-phosphate + UDP-alpha-D-galactose [RHEA:13989]
Member: UDP-glucose 4-epimerase (EC 5.1.3.2). Genes: JMA_30240 (A0A0B5AQI3), JMA_33960 (A0A0B5AVT2)
  UDP-alpha-D-glucose = UDP-alpha-D-galactose [RHEA:22168]

Pathway: galactose metabolism (carbohydrate metabolism) in Jeotgalibacillus malaysiensis.
